# Carbon fixation pathways in prokaryotes - Salinibacterium sp. dk2585
KEGG pathway sald00720
Organism: Salinibacterium sp. dk2585 (Prokaryotes > Bacteria > Actinomycetota > Salinibacterium)
Genes are placed on KEGG's reference pathway by orthology. The organism may not use every step.
Class: Metabolism > Energy metabolism

Phosphate acetyltransferase-acetate kinase pathway, acetyl-CoA => acetate (module M00579, complete in this genome)
(1) Acetyl-CoA <=> Acetyl phosphate. Acetyl-CoA + Orthophosphate <=> CoA + Acetyl phosphate (R00230, EC 2.3.1.8). Catalysed by phosphate acetyltransferase: FVA74_03365.
(2) Acetyl phosphate <=> Acetate. ATP + Acetate <=> ADP + Acetyl phosphate (R00315, EC 2.7.2.1). Catalysed by acetate kinase: FVA74_03370.

Further reactions
- Succinate <=> Fumarate. Quinone + Succinate <=> Hydroquinone + Fumarate (R02164, EC 1.3.5.1). Catalysed by succinate dehydrogenase flavoprotein subunit: FVA74_03795; succinate dehydrogenase iron-sulfur subunit: FVA74_03790; succinate dehydrogenase cytochrome b subunit: sdhC (FVA74_03805); succinate dehydrogenase membrane anchor subunit: FVA74_03800.
- Fumarate <=> (S)-Malate. (S)-Malate <=> Fumarate + H2O (R01082, EC 4.2.1.2). Catalysed by fumarate hydratase, class II: FVA74_10360.
- 3-Methylfumaryl-CoA => (3S)-Citramalyl-CoA. 3-Methylfumaryl-CoA + H2O <=> (3S)-Citramalyl-CoA (R09282, EC 4.2.1.153). Catalysed by 3-methylfumaryl-CoA hydratase: FVA74_01335.
- Acetoacetyl-CoA => Acetyl-CoA. 2 Acetyl-CoA <=> CoA + Acetoacetyl-CoA (R00238, EC 2.3.1.9). Catalysed by acetyl-CoA C-acetyltransferase: FVA74_12360, FVA74_03605.
- Pyruvate => Oxaloacetate. ATP + Pyruvate + HCO3- <=> ADP + Orthophosphate + Oxaloacetate (R00344, EC 6.4.1.1). Catalysed by pyruvate carboxylase: FVA74_05565.
- Succinate => Succinyl-CoA. ATP + Succinate + CoA <=> ADP + Orthophosphate + Succinyl-CoA (R00405, EC 6.2.1.5). Catalysed by succinyl-CoA synthetase alpha subunit: sucD (FVA74_12330); succinyl-CoA synthetase beta subunit: sucC (FVA74_12335).
- 2-Oxoglutarate => Isocitrate. Isocitrate + NADP+ <=> 2-Oxoglutarate + CO2 + NADPH + H+ (R00267, EC 1.1.1.42). Catalysed by isocitrate dehydrogenase: FVA74_12185.
- Isocitrate => cis-Aconitate. Isocitrate <=> cis-Aconitate + H2O (R01900, EC 4.2.1.3). Catalysed by aconitate hydratase A / 2-methylisocitrate dehydratase: FVA74_06780.
- cis-Aconitate => Citrate. Citrate <=> cis-Aconitate + H2O (R01325, EC 4.2.1.3). Catalysed by aconitate hydratase A / 2-methylisocitrate dehydratase: FVA74_06780.
- 10-Formyltetrahydrofolate => 5,10-Methenyltetrahydrofolate. 5,10-Methenyltetrahydrofolate + H2O <=> 10-Formyltetrahydrofolate + H+ (R01655, EC 3.5.4.9). Catalysed by methylenetetrahydrofolate dehydrogenase (NADP+) / methenyltetrahydrofolate cyclohydrolase: FVA74_12225.
- 5,10-Methenyltetrahydrofolate => 5,10-Methylenetetrahydrofolate. 5,10-Methylenetetrahydrofolate + NADP+ <=> 5,10-Methenyltetrahydrofolate + NADPH (R01220, EC 1.5.1.5). Catalysed by methylenetetrahydrofolate dehydrogenase (NADP+) / methenyltetrahydrofolate cyclohydrolase: FVA74_12225.
- Acetate => Acetyl-CoA. ATP + Acetate + CoA <=> AMP + Diphosphate + Acetyl-CoA (R00235, EC 6.2.1.1). Catalysed by acetyl-CoA synthetase: acs (FVA74_00980), acs (FVA74_03445).

Modules complete in this genome
- Phosphate acetyltransferase-acetate kinase pathway, acetyl-CoA => acetate (M00579)
